# Phytohormone action > salicylic acid > transport > salicylic acid transporter (EDS5)

Organism: Amborella trichopoda
Source: MapMan bin assignment (PLAZA 5.0)

Genes assigned to this bin (2):
- ATR0661G040
- ATR0661G387

Identifier: 11.8.4.1
Parent bin: Phytohormone action > salicylic acid > transport
